# RNA biosynthesis > RNA polymerase III-dependent transcription > TFIIIc transcription factor complex > component TFC4/Tau131

Organism: Solanum lycopersicum
Source: MapMan bin assignment (PLAZA 5.0)

Genes assigned to this bin (1):
- LOC101258763 (uncharacterized LOC101258763)

Identifier: 15.4.4.4
Parent bin: RNA biosynthesis > RNA polymerase III-dependent transcription > TFIIIc transcription factor complex
